L-arginine degradation via ADI pathway in Micropruina glycogenica

Class: Amino-acid degradation. Proteins placed by automatic annotation (unreviewed entries).

Sub-pathway: carbamoyl phosphate from L-arginine
Step 1 of 2: arginine deiminase (EC 3.5.3.6). Genes: arcA (MPLG2_3724, A0A2N9JL39), arcA (MPLG2_3718, A0A2N9JME0)
  L-arginine + H2O = L-citrulline + NH4(+) [RHEA:19597]
